Organism: Paraburkholderia diazotrophica. Proteins placed by automatic annotation (unreviewed entries).

Sub-pathway: acetyl-CoA from acetate
Step 1 of 2: acetate kinase (EC 2.7.2.1). Genes: ackA (SAMN05192539_101392, A0A1H6ZXF0)
  acetate + ATP = acetyl phosphate + ADP [RHEA:11352]

Pathway: acetyl-CoA biosynthesis (metabolic intermediate biosynthesis) in Paraburkholderia diazotrophica.
